Thiamine biosynthesis in Levilactobacillus brevis LMT1-73

Genome GCF_003813165.1 (Bacilli); 5 of 11 orthologous groups present.

- ThiD, Hydroxymethylpyrimidine/phosphomethylpyrimidine kinase (COG0351; EC 2.7.1.49;EC 2.7.4.7): EGU21_RS00205 (WP_039106075.1, 271 aa), EGU21_RS00995 (WP_039106176.1, 271 aa), EGU21_RS01305 (WP_039106232.1, 264 aa)
- ThiE, Thiamine monophosphate synthase (COG0352; EC 2.5.1.3): EGU21_RS00990 (WP_039106175.1, 217 aa)
- ThiI, Adenylyl- and sulfurtransferase ThiI (COG0301; EC 2.8.1.4): EGU21_RS06360 (WP_011668124.1, 405 aa)
- ThiM, Hydroxyethylthiazole kinase (COG2145; EC 2.7.1.50): EGU21_RS01000 (WP_011668876.1, 262 aa)
- ThiN, Thiamine pyrophosphokinase (COG1564; EC 2.7.6.2): EGU21_RS07455 (WP_039104753.1, 224 aa)
Not found in this genome: ThiC (COG0422), ThiS (COG2104), ThiG (COG2022), ThiH (COG1060), ThiL (COG0611), ThiR (COG1992)
